# Cell cycle organisation > DNA replication > endoreduplication

Organism: Asparagus officinalis
Source: MapMan bin assignment (PLAZA 5.0)

Cell cycle organisation > DNA replication > endoreduplication > somatic DNA topoisomerase VI complex (3):
- evm.TU.AsparagusV1_07.347.V1.1
- evm.TU.AsparagusV1_07.911.V1.1
- evm.TU.AsparagusV1_01.217.V1.1

Identifier: 13.2.6
Parent bin: Cell cycle organisation > DNA replication
Child terms with annotated genes: Cell cycle organisation > DNA replication > endoreduplication > somatic DNA topoisomerase VI complex (3)
